Phytoene biosynthesis in Fusarium culmorum

Class: Carotenoid biosynthesis. Proteins placed by automatic annotation (unreviewed entries).

Sub-pathway: all-trans-phytoene from geranylgeranyl diphosphate
Step 1 of 1: 15-cis-phytoene synthase (EC 2.5.1.32); lycopene beta-cyclase (EC 5.5.1.19). Genes: FCULG_00005477 (A0A2T4GUZ7)
  2 (2E,6E,10E)-geranylgeranyl diphosphate = 15-cis-phytoene + 2 diphosphate [RHEA:34475]
  gamma-carotene = all-trans-beta-carotene [RHEA:32239]
  all-trans-lycopene = gamma-carotene [RHEA:32219]
